16S rRNA modification in Halostagnicola larsenii XH-48

Genome GCF_000517625.1 (Euryarchaeota); 5 of 16 orthologous groups present.

- RsmB, 16S rRNA C967 or C1407 C5-methylase, RsmB/RsmF family (COG0144; EC 2.1.1.176): HALLA_RS07900 (WP_049952841.1, 302 aa)
  cytidine(967) in 16S rRNA + S-adenosyl-L-methionine = 5-methylcytidine(967) in 16S rRNA + S-adenosyl-L-homocysteine + H(+)
- Nop10, rRNA maturation protein Nop10 (COG2260): HALLA_RS19840 (WP_084568915.1, 59 aa)
- Tsr3, rRNA processing protein Tsr3, pseudoU aminocarboxypropyltransferase (COG2042; EC 2.5.1.-): HALLA_RS11300 (WP_049953454.1, 166 aa)
- GAR1, rRNA processing protein Gar1 (COG3277): HALLA_RS07095 (WP_049952702.1, 85 aa)
- RlmE, 16S rRNA U1369 methylase RlmE/FtsJ (COG0293): HALLA_RS13300 (WP_049953809.1, 258 aa)
Not found in this genome: RsmA (COG0030), RsmC (COG2813), RsmD (COG0742), RsmE (COG1385), RsmG (COG0357), RmsH (COG0275), RsmI (COG0313), RimM (COG0806), RsuA (COG1187), IMP4 (COG2136), YbeY (COG0319)
